Organism: Phaseolus vulgaris

Inferred computationally, by protein orthology, from the curated rice pathway; names of forms and residue numbers follow that pathway's proteins.

Steps:

Reaction 1: chlorophyllide a+phytyl-PP->chlorophyll a+diphosphate
Reaction: chlorophyllide a + phytyl-PP → chlorophyll a + PPi
Compartment: plastid stroma
Catalysed by: G4, chlorophyll synthetase activity (EC 2.5.1.62)
Where:
  phytyl-PP = (E)-3,7,11,15-tetramethylhexadec-2-en-1-yl diphosphate

Members (1): G4

Name of the pathway: Chlorophyll a biosynthesis I
Plant Reactome R-PVU-1119412

Parent pathway: Cofactor biosyntheses